Pathway: Citrate cycle (TCA cycle) - Siniperca chuatsi (mandarin fish)
KEGG pathway schu00020
Organism: Siniperca chuatsi (mandarin fish) (Eukaryotes > Animals > Fishes > other Teleostei)
Projected from a reference pathway through KEGG orthologs, so not all of it need apply to this organism.
Class: Metabolism > Carbohydrate metabolism

The citrate cycle (TCA cycle, Krebs cycle) is an important aerobic pathway for the final steps of the oxidation of carbohydrates and fatty acids. The cycle starts with acetyl-CoA, the activated form of acetate, derived from glycolysis and pyruvate oxidation for carbohydrates and from beta oxidation of fatty acids. The two-carbon acetyl group in acetyl-CoA is transferred to the four-carbon compound of oxaloacetate to form the six-carbon compound of citrate. In a series of reactions two carbons in citrate are oxidized to CO2 and the reaction pathway supplies NADH for use in the oxidative phosphorylation and other metabolic processes. The pathway also supplies important precursor metabolites including 2-oxoglutarate. At the end of the cycle the remaining four-carbon part is transformed back to oxaloacetate. According to the genome sequence data, many organisms seem to lack genes for the full cycle, but contain genes for specific segments.

Citrate cycle, first carbon oxidation, oxaloacetate => 2-oxoglutarate (module M00010, complete in this genome):
1. Oxaloacetate + Acetyl-CoA <=> Citrate. Citrate + CoA <=> Acetyl-CoA + H2O + Oxaloacetate (R00351, EC 2.3.3.1). Catalysed by citrate synthase: cs (122883660).
2. Citrate <=> Isocitrate. Citrate <=> cis-Aconitate + H2O (R01325, EC 4.2.1.3). Catalysed by aconitate hydratase: aco2 (122867776), 122868891, aco1 (122870365). Then: Isocitrate <=> cis-Aconitate + H2O (R01900, EC 4.2.1.3). Catalysed by aconitate hydratase: aco2, 122868891, aco1. Alternatively: Citrate <=> Isocitrate (R01324, EC 4.2.1.3). Catalysed by aconitate hydratase: aco2, 122868891, aco1.
3. Isocitrate => 2-Oxoglutarate. Isocitrate + NADP+ <=> Oxalosuccinate + NADPH + H+ (R01899, EC 1.1.1.42). Catalysed by isocitrate dehydrogenase: idh2 (122874369), 122884306, idh1 (122885760). Then: Oxalosuccinate <=> 2-Oxoglutarate + CO2 (R00268, EC 1.1.1.42). Catalysed by isocitrate dehydrogenase: idh2, 122884306, idh1. Alternatively: Isocitrate + NADP+ <=> 2-Oxoglutarate + CO2 + NADPH + H+ (R00267, EC 1.1.1.42). Catalysed by isocitrate dehydrogenase: idh2, 122884306, idh1. Alternatively: Isocitrate + NAD+ <=> 2-Oxoglutarate + CO2 + NADH + H+ (R00709, EC 1.1.1.41). Catalysed by isocitrate dehydrogenase (NAD+): idh3b (122862098), idh3a (122874327), 122876321, 122882574, idh3g (122883038).

Pyruvate oxidation, pyruvate => acetyl-CoA (module M00307, complete in this genome):
1. Pyruvate + Thiamin diphosphate => 2-(alpha-Hydroxyethyl)thiamine diphosphate. Pyruvate + Thiamin diphosphate <=> 2-(alpha-Hydroxyethyl)thiamine diphosphate + CO2 (R00014, EC 1.2.4.1). Catalysed by pyruvate dehydrogenase E1 component subunit alpha: pdha1b (122866394), pdha1a (122887918); pyruvate dehydrogenase E1 component subunit beta: pdhb (122882864).
2. 2-(alpha-Hydroxyethyl)thiamine diphosphate + Enzyme N6-(lipoyl)lysine <=> [Dihydrolipoyllysine-residue acetyltransferase] S-acetyldihydrolipoyllysine + Thiamin diphosphate (R03270, EC 1.2.4.1). Catalysed by pyruvate dehydrogenase E1 component subunit alpha: pdha1b, pdha1a; pyruvate dehydrogenase E1 component subunit beta: pdhb.
3. [Dihydrolipoyllysine-residue acetyltransferase] S-acetyldihydrolipoyllysine <=> Acetyl-CoA + Enzyme N6-(dihydrolipoyl)lysine. Acetyl-CoA + Enzyme N6-(dihydrolipoyl)lysine <=> CoA + [Dihydrolipoyllysine-residue acetyltransferase] S-acetyldihydrolipoyllysine (R02569, EC 2.3.1.12). Catalysed by pyruvate dehydrogenase E2 component (dihydrolipoyllysine-residue acetyltransferase): dlat (122887869).
Alternative to steps 1-3: Pyruvate => Acetyl-CoA. Pyruvate + CoA + NAD+ <=> Acetyl-CoA + CO2 + NADH + H+ (R00209, EC 1.2.1.104). Catalysed by pyruvate dehydrogenase E1 component subunit alpha: pdha1b, pdha1a; pyruvate dehydrogenase E1 component subunit beta: pdhb; dihydrolipoyl dehydrogenase: dldh (122874794); pyruvate dehydrogenase E2 component (dihydrolipoyllysine-residue acetyltransferase): dlat.
4. Enzyme N6-(dihydrolipoyl)lysine <=> Enzyme N6-(lipoyl)lysine. Enzyme N6-(dihydrolipoyl)lysine + NAD+ <=> Enzyme N6-(lipoyl)lysine + NADH + H+ (R07618, EC 1.8.1.4). Catalysed by dihydrolipoyl dehydrogenase: dldh.

Citrate cycle (TCA cycle, Krebs cycle) (module M00009, partly present):
1. Acetyl-CoA + Oxaloacetate <=> Citrate. Reaction R00351 (cs), as in step 1 of module M00010.
2. Citrate <=> Isocitrate. Reaction R01325 (aco2, 122868891, aco1), as in step 2 of module M00010. Then: Reaction R01900 (aco2, 122868891, aco1), as in step 2 of module M00010. Alternatively: Reaction R01324 (aco2, 122868891, aco1), as in step 2 of module M00010.
3. Isocitrate => 2-Oxoglutarate. Reaction R01899 (idh2, 122884306, idh1), as in step 3 of module M00010. Then: Reaction R00268 (idh2, 122884306, idh1), as in step 3 of module M00010. Alternatively: Reaction R00267 (idh2, 122884306, idh1), as in step 3 of module M00010. Alternatively: Reaction R00709 (idh3b, idh3a, 122876321, 122882574, idh3g), as in step 3 of module M00010.
4. 2-Oxoglutarate + Enzyme N6-(lipoyl)lysine => [Dihydrolipoyllysine-residue succinyltransferase] S-succinyldihydrolipoyllysine. 2-Oxoglutarate + Thiamin diphosphate <=> 3-Carboxy-1-hydroxypropyl-ThPP + CO2 (R00621, EC 1.2.4.2). Catalysed by 2-oxoglutarate dehydrogenase E1 component: ogdhb (122865970), ogdha (122876761), ogdhl (122884204). Then: 3-Carboxy-1-hydroxypropyl-ThPP + Enzyme N6-(lipoyl)lysine <=> [Dihydrolipoyllysine-residue succinyltransferase] S-succinyldihydrolipoyllysine + Thiamin diphosphate (R03316, EC 1.2.4.2). Catalysed by 2-oxoglutarate dehydrogenase E1 component: ogdhb, ogdha, ogdhl. Alternatively: 2-Oxoglutarate + Enzyme N6-(lipoyl)lysine <=> [Dihydrolipoyllysine-residue succinyltransferase] S-succinyldihydrolipoyllysine + CO2 (R01700, EC 1.2.4.2). Catalysed by 2-oxoglutarate dehydrogenase E1 component: ogdhb, ogdha, ogdhl.
5. [Dihydrolipoyllysine-residue succinyltransferase] S-succinyldihydrolipoyllysine <=> Succinyl-CoA + Enzyme N6-(dihydrolipoyl)lysine. Succinyl-CoA + Enzyme N6-(dihydrolipoyl)lysine <=> CoA + [Dihydrolipoyllysine-residue succinyltransferase] S-succinyldihydrolipoyllysine (R02570, EC 2.3.1.61). Catalysed by 2-oxoglutarate dehydrogenase E2 component (dihydrolipoamide succinyltransferase): dlst (122862415), 122863580.
6. Enzyme N6-(dihydrolipoyl)lysine <=> Enzyme N6-(lipoyl)lysine. Reaction R07618 (dldh), as in step 4 of module M00307.
7. Succinyl-CoA <=> Succinate. GTP + Succinate + CoA <=> GDP + Orthophosphate + Succinyl-CoA (R00432, EC 6.2.1.4). Catalysed by succinyl-CoA synthetase beta subunit: suclg2 (122861734), sucla2 (122885127). Alternatively: ITP + Succinate + CoA <=> IDP + Orthophosphate + Succinyl-CoA (R00727, EC 6.2.1.4). Catalysed by succinyl-CoA synthetase beta subunit: suclg2, sucla2.
8. Succinate <=> Fumarate. Quinone + Succinate <=> Hydroquinone + Fumarate (R02164, EC 1.3.5.1). Catalysed by succinate dehydrogenase (ubiquinone) flavoprotein subunit: sdha (122881022); succinate dehydrogenase (ubiquinone) iron-sulfur subunit: 122882798, sdhb (122884365); succinate dehydrogenase (ubiquinone) cytochrome b560 subunit: sdhc (122887467); succinate dehydrogenase (ubiquinone) membrane anchor subunit: 122879530.
9. Fumarate <=> (S)-Malate. (S)-Malate <=> Fumarate + H2O (R01082, EC 4.2.1.2). Catalysed by fumarate hydratase, class II: fh (122877830).
10. (S)-Malate <=> Oxaloacetate. (S)-Malate + NAD+ <=> Oxaloacetate + NADH + H+ (R00342, EC 1.1.1.37). Catalysed by malate dehydrogenase: 122873126, mdh1ab (122884164); malate dehydrogenase: mdh2 (122881053).

Further reactions:
Acetyl-CoA + Oxaloacetate <=> Citrate. ATP + Citrate + CoA <=> ADP + Orthophosphate + Acetyl-CoA + Oxaloacetate (R00352, EC 2.3.3.8). Catalysed by ATP citrate (pro-S)-lyase: aclyb (122867183), aclya (122868742).
Oxaloacetate => Phosphoenolpyruvate. GTP + Oxaloacetate <=> GDP + Phosphoenolpyruvate + CO2 (R00431, EC 4.1.1.32). Catalysed by phosphoenolpyruvate carboxykinase (GTP): pck1 (122863401), pck2 (122866816).
Oxaloacetate => Phosphoenolpyruvate. ITP + Oxaloacetate <=> IDP + Phosphoenolpyruvate + CO2 (R00726, EC 4.1.1.32). Catalysed by phosphoenolpyruvate carboxykinase (GTP): pck1, pck2.
Pyruvate => Oxaloacetate. ATP + Pyruvate + HCO3- <=> ADP + Orthophosphate + Oxaloacetate (R00344, EC 6.4.1.1). Catalysed by pyruvate carboxylase: 122870500.

Compounds on the reference map, across all species:
Pyruvate; Acetyl-CoA; 2-Oxoglutarate; Oxaloacetate; Succinate; Thiamin diphosphate; Phosphoenolpyruvate; Succinyl-CoA; Fumarate; (S)-Malate; Citrate; Isocitrate; cis-Aconitate; 2-(alpha-Hydroxyethyl)thiamine diphosphate; Oxalosuccinate; 3-Carboxy-1-hydroxypropyl-ThPP; Enzyme N6-(lipoyl)lysine; Enzyme N6-(dihydrolipoyl)lysine; [Dihydrolipoyllysine-residue succinyltransferase] S-succinyldihydrolipoyllysine; [Dihydrolipoyllysine-residue acetyltransferase] S-acetyldihydrolipoyllysine

Modules complete in this genome:
Citrate cycle, first carbon oxidation, oxaloacetate => 2-oxoglutarate (M00010)
Gluconeogenesis, oxaloacetate => fructose-6P (M00003)
Pyruvate oxidation, pyruvate => acetyl-CoA (M00307)

Related pathways:
Glycolysis / Gluconeogenesis; Ascorbate and aldarate metabolism; Fatty acid biosynthesis; Fatty acid elongation; Fatty acid degradation; Oxidative phosphorylation; Arginine biosynthesis; Alanine, aspartate and glutamate metabolism; Valine, leucine and isoleucine degradation; Tyrosine metabolism; D-Amino acid metabolism; Glyoxylate and dicarboxylate metabolism
